S-adenosyl-L-methionine biosynthesis in Mycobacterium stomatepiae

Class: Amino-acid biosynthesis. Proteins placed by automatic annotation (unreviewed entries).

Sub-pathway: S-adenosyl-L-methionine from L-methionine
Step 1 of 1: methionine adenosyltransferase (EC 2.5.1.6). Genes: metK (MSTO_13070, A0A7I7Q4U5)
  L-methionine + ATP + H2O = S-adenosyl-L-methionine + phosphate + diphosphate [RHEA:21080]
